A KEGG organism pathway
Organism: Microcoleus vaginatus (Prokaryotes > Bacteria > Cyanobacteriota > Microcoleus)
Projected from a reference pathway through KEGG orthologs, so not all of it need apply to this organism.

[Reaction sequence 1 (genes listed for only part of it)]
Step 1: GTP => 2,5-Diamino-6-(5-phospho-D-ribosylamino)pyrimidin-4(3H)-one. GTP + 4 H2O <=> Formate + 2,5-Diamino-6-(5-phospho-D-ribosylamino)pyrimidin-4(3H)-one + 2 Orthophosphate (R00425, EC 3.5.4.25). Catalysed by 3,4-dihydroxy 2-butanone 4-phosphate synthase / GTP cyclohydrolase II: ribA (D0A34_24890).
Step 2: 2,5-Diamino-6-(5-phospho-D-ribosylamino)pyrimidin-4(3H)-one => 5-Amino-6-(5'-phosphoribosylamino)uracil. 2,5-Diamino-6-(5-phospho-D-ribosylamino)pyrimidin-4(3H)-one + H2O <=> 5-Amino-6-(5'-phosphoribosylamino)uracil + Ammonia (R03459, EC 3.5.4.26). Catalysed by diaminohydroxyphosphoribosylaminopyrimidine deaminase / 5-amino-6-(5-phosphoribosylamino)uracil reductase: ribD (D0A34_15375).
Step 3: 5-Amino-6-(5'-phosphoribosylamino)uracil => 5-Amino-6-(5'-phospho-D-ribitylamino)uracil. 5-Amino-6-(5'-phospho-D-ribitylamino)uracil + NADP+ <=> 5-Amino-6-(5'-phosphoribosylamino)uracil + NADPH + H+ (R03458, EC 1.1.1.193). Catalysed by diaminohydroxyphosphoribosylaminopyrimidine deaminase / 5-amino-6-(5-phosphoribosylamino)uracil reductase: ribD.
Step 4: 5-Amino-6-(5'-phospho-D-ribitylamino)uracil => 5-Amino-6-(1-D-ribitylamino)uracil. Reaction R07280. No gene is listed for this step.
Step 5: New starting compound: D-Ribulose 5-phosphate => L-3,4-Dihydroxybutan-2-one 4-phosphate. D-Ribulose 5-phosphate <=> L-3,4-Dihydroxybutan-2-one 4-phosphate + Formate (R07281, EC 4.1.99.12). Catalysed by 3,4-dihydroxy 2-butanone 4-phosphate synthase / GTP cyclohydrolase II: ribA.
Step 6: 5-Amino-6-(1-D-ribitylamino)uracil + L-3,4-Dihydroxybutan-2-one 4-phosphate => 6,7-Dimethyl-8-(D-ribityl)lumazine. 5-Amino-6-(1-D-ribitylamino)uracil + L-3,4-Dihydroxybutan-2-one 4-phosphate <=> 6,7-Dimethyl-8-(D-ribityl)lumazine + 2 H2O + Orthophosphate (R04457, EC 2.5.1.78). Catalysed by 6,7-dimethyl-8-ribityllumazine synthase: D0A34_03015.
Step 7: 6,7-Dimethyl-8-(D-ribityl)lumazine => Riboflavin. 2 6,7-Dimethyl-8-(D-ribityl)lumazine <=> Riboflavin + 5-Amino-6-(1-D-ribitylamino)uracil (R00066, EC 2.5.1.9). Catalysed by riboflavin synthase: ribE (D0A34_18375).
Step 8: Riboflavin => FMN. ATP + Riboflavin <=> ADP + FMN (R00549, EC 2.7.1.26). Catalysed by riboflavin kinase / FMN adenylyltransferase: D0A34_17895.
Step 9: FMN => FAD. ATP + FMN <=> Diphosphate + FAD (R00161, EC 2.7.7.2). Catalysed by riboflavin kinase / FMN adenylyltransferase: D0A34_17895.

[Further reactions]
- Dimethylallyl phosphate + Reduced FMN => Prenylated FMNH2. Dimethylallyl phosphate + Reduced FMN <=> Prenylated FMNH2 + Orthophosphate (R11225, EC 2.5.1.129). Catalysed by flavin prenyltransferase: D0A34_10775.
- Dimethylallyl diphosphate => Dimethylallyl phosphate. Dimethylallyl diphosphate + H2O <=> Dimethylallyl phosphate + Orthophosphate (R12896, EC 3.6.1.-). Catalysed by ADP-ribose diphosphatase: D0A34_23815, D0A34_11030; phosphatase NudJ: D0A34_03655.

This pathway is Riboflavin metabolism - Microcoleus vaginatus.
KEGG pathway mvag00740
Class: Metabolism > Metabolism of cofactors and vitamins
